Tyrosine, Tryptophan, and Phenylalanine Metabolism in Bifidobacterium subtile LMG 11597
Subsystem of EMBL GEMs Bifidobacterium subtile LMG 11597, a genome-scale metabolic model of Bifidobacterium subtile LMG 11597. It holds 20 reactions and 19 genes.
The model file names no subsystems; reactions are grouped by the subsystem or pathway that their identifiers have in BiGG, VMH, KEGG or MetaCyc, so a group may be only a fragment of its pathway.

- D-Erythrose 4-phosphate + H2O + Phosphoenolpyruvate => 2-Dehydro-3-deoxy-D-arabino-heptonate 7-phosphate + Phosphate in the cytosol. 3-deoxy-D-arabino-heptulosonate 7-phosphate synthetase (EC 2.5.1.54), encoded by WP_024464283.1 or WP_024464284.1.
- 2-Dehydro-3-deoxy-D-arabino-heptonate 7-phosphate => 3-Dehydroquinate + Phosphate in the cytosol. 3-dehydroquinate synthase (EC 4.2.3.4), encoded by WP_024462958.1.
- 3-Dehydroquinate => 3-Dehydroshikimate + H2O in the cytosol. 3-dehydroquinate dehydratase, irreversible (EC 4.2.1.10), encoded by WP_024462853.1 or WP_024462959.1.
- 3-Dehydroshikimate + H+ + NADPH <=> NADP+ + Shikimate in the cytosol. Shikimate dehydrogenase (EC 1.1.1.282), encoded by WP_051246125.1.
- ATP + Shikimate => ADP + H+ + Shikimate 5-phosphate in the cytosol. Shikimate kinase (EC 2.7.1.71), no gene assigned.
- Phosphoenolpyruvate + Shikimate 5-phosphate <=> 5-O-(1-Carboxyvinyl)-3-phosphoshikimate + Phosphate in the cytosol. 3-phosphoshikimate 1-carboxyvinyltransferase (EC 2.5.1.19), encoded by WP_024462915.1.
- 5-O-(1-Carboxyvinyl)-3-phosphoshikimate => Chorismate + Phosphate in the cytosol. Chorismate synthase (EC 4.2.3.5), encoded by WP_024462957.1.
- Chorismate + L-Glutamine => Anthranilate + L-Glutamate + H+ + Pyruvate in the cytosol. Anthranilate synthase (EC 4.1.3.27), encoded by WP_024464528.1.
- Anthranilate + 5-Phospho-alpha-D-ribose 1-diphosphate => Diphosphate + N-(5-Phospho-D-ribosyl)anthranilate in the cytosol. Anthranilate phosphoribosyltransferase (EC 2.4.2.18), encoded by WP_024462792.1.
- N-(5-Phospho-D-ribosyl)anthranilate => 1-(2-Carboxyphenylamino)-1-deoxy-D-ribulose 5-phosphate in the cytosol. Phosphoribosylanthranilate isomerase (irreversible) (EC 5.3.1.24), encoded by WP_024463606.1.
- 1-(2-Carboxyphenylamino)-1-deoxy-D-ribulose 5-phosphate + H+ => C'-(3-Indolyl)-glycerol 3-phosphate + CO2 + H2O in the cytosol. Indole-3-glycerol-phosphate synthase (EC 4.1.1.48), no gene assigned.
- C'-(3-Indolyl)-glycerol 3-phosphate + L-Serine => Glyceraldehyde 3-phosphate + H2O + L-Tryptophan in the cytosol. Tryptophan synthase (indoleglycerol phosphate) (EC 4.2.1.20), encoded by WP_024464527.1 and WP_081672827.1.
- C'-(3-Indolyl)-glycerol 3-phosphate => Glyceraldehyde 3-phosphate + Indole in the cytosol. Tryptophan synthase (indoleglycerol phosphate) (EC 4.2.1.20), encoded by WP_024464527.1 and WP_081672827.1.
- Indole + L-Serine => H2O + L-Tryptophan in the cytosol. Tryptophan synthase (indole) (EC 4.2.1.20), encoded by WP_024464527.1 and WP_081672827.1.
- 2-Oxoglutarate + L-Phenylalanine <=> L-Glutamate + Phenylpyruvate in the cytosol. Phenylalanine transaminase (EC 2.6.1.9), encoded by WP_024463199.1 or WP_024464314.1 or WP_024464448.1.
- 2-Oxoglutarate + L-Tyrosine <=> 3-(4-Hydroxyphenyl)pyruvate + L-Glutamate in the cytosol. Tyrosine transaminase (EC 2.6.1.1, 2.6.1.5, 2.6.1.57), encoded by WP_024463199.1 or WP_024464314.1.
- CoA + Phenylpyruvate + Ferredoxin (oxidized form 4:2) <=> CO2 + H+ + Phenylacetyl-CoA + Ferredoxin (reduced form 4:2) in the cytosol. Indolepyruvate ferredoxin oxidoreductase (phenylpyvurate), no gene assigned.
- Chorismate => Prephenate in the cytosol. Chorismate mutase (EC 5.4.99.5), encoded by WP_024463143.1 or WP_024463357.1.
- NAD+ + Prephenate => 3-(4-Hydroxyphenyl)pyruvate + CO2 + NADH in the cytosol. Prephenate dehydrogenase (EC 1.3.1.12), encoded by WP_024463143.1 or WP_024463356.1.
- H+ + Prephenate => CO2 + H2O + Phenylpyruvate in the cytosol. Prephenate dehydratase (EC 4.2.1.91), encoded by WP_024463357.1.

Genes: WP_024462792.1, WP_024464528.1, WP_024463143.1, WP_024463357.1, WP_024462957.1, WP_024464283.1, WP_024464284.1, WP_024462958.1, WP_024462853.1, WP_024462959.1, WP_024463199.1, WP_024464314.1, WP_024464448.1, WP_024463356.1, WP_024463606.1, WP_024462915.1, WP_051246125.1, WP_024464527.1, WP_081672827.1